Organism: Solanum melongena
Source: PlantRegMap
Method: promoter scan with the factor's binding motif, no further support

Genes with the motif in their promoter (913):
Sme2.5_06879.1_g00003.1, Sme2.5_25586.1_g00001.1, Sme2.5_04919.1_g00006.1, Sme2.5_00066.1_g00031.1, Sme2.5_02138.1_g00009.1, Sme2.5_09997.1_g00004.1, Sme2.5_07764.1_g00001.1, Sme2.5_16161.1_g00001.1, Sme2.5_13543.1_g00001.1, Sme2.5_03867.1_g00004.1, Sme2.5_02102.1_g00005.1, Sme2.5_02863.1_g00003.1, Sme2.5_01265.1_g00007.1, Sme2.5_04758.1_g00002.1, Sme2.5_00116.1_g00014.1, Sme2.5_00531.1_g00021.1, Sme2.5_00897.1_g00010.1, Sme2.5_02807.1_g00005.1, Sme2.5_00584.1_g00012.1, Sme2.5_00928.1_g00006.1, Sme2.5_00024.1_g00016.1, Sme2.5_08812.1_g00001.1, Sme2.5_00065.1_g00020.1, Sme2.5_16169.1_g00001.1, Sme2.5_05027.1_g00002.1,
Sme2.5_06893.1_g00001.1, Sme2.5_01899.1_g00010.1, Sme2.5_01069.1_g00016.1, Sme2.5_01391.1_g00006.1, Sme2.5_04375.1_g00002.1, Sme2.5_00748.1_g00007.1, Sme2.5_00193.1_g00015.1, Sme2.5_00238.1_g00010.1, Sme2.5_00173.1_g00007.1, Sme2.5_11768.1_g00001.1, Sme2.5_00749.1_g00002.1, Sme2.5_00014.1_g00005.1, Sme2.5_12622.1_g00001.1, Sme2.5_06988.1_g00001.1, Sme2.5_00392.1_g00013.1, Sme2.5_04655.1_g00008.1, Sme2.5_04359.1_g00005.1, Sme2.5_00751.1_g00012.1, Sme2.5_04831.1_g00005.1, Sme2.5_08017.1_g00003.1, Sme2.5_07719.1_g00002.1, Sme2.5_00284.1_g00007.1, Sme2.5_01715.1_g00007.1, Sme2.5_06466.1_g00001.1, Sme2.5_23041.1_g00001.1,
Sme2.5_01628.1_g00012.1, Sme2.5_03323.1_g00002.1, Sme2.5_06632.1_g00006.1, Sme2.5_00350.1_g00007.1, Sme2.5_01378.1_g00003.1, Sme2.5_06085.1_g00003.1, Sme2.5_12100.1_g00002.1, Sme2.5_08143.1_g00003.1, Sme2.5_07689.1_g00001.1, Sme2.5_01288.1_g00007.1, Sme2.5_09826.1_g00001.1, Sme2.5_00375.1_g00001.1, Sme2.5_13103.1_g00002.1, Sme2.5_03270.1_g00006.1, Sme2.5_00184.1_g00015.1, Sme2.5_04204.1_g00007.1, Sme2.5_22532.1_g00001.1, Sme2.5_04483.1_g00007.1, Sme2.5_10090.1_g00001.1, Sme2.5_01440.1_g00006.1, Sme2.5_02172.1_g00007.1, Sme2.5_01402.1_g00003.1, Sme2.5_00705.1_g00002.1, Sme2.5_02968.1_g00001.1, Sme2.5_00146.1_g00011.1,
Sme2.5_00992.1_g00014.1, Sme2.5_01955.1_g00001.1, Sme2.5_00607.1_g00001.1, Sme2.5_03882.1_g00003.1, Sme2.5_03007.1_g00002.1, Sme2.5_05735.1_g00002.1, Sme2.5_03350.1_g00008.1, Sme2.5_08652.1_g00001.1, Sme2.5_01898.1_g00004.1, Sme2.5_04479.1_g00005.1, Sme2.5_01676.1_g00004.1, Sme2.5_03100.1_g00002.1, Sme2.5_00008.1_g00013.1, Sme2.5_02907.1_g00001.1, Sme2.5_00269.1_g00012.1, Sme2.5_05815.1_g00001.1, Sme2.5_02349.1_g00006.1, Sme2.5_21406.1_g00001.1, Sme2.5_03104.1_g00001.1, Sme2.5_24120.1_g00001.1, Sme2.5_03850.1_g00005.1, Sme2.5_01873.1_g00004.1, Sme2.5_02984.1_g00002.1, Sme2.5_04024.1_g00004.1, Sme2.5_02431.1_g00003.1,
Sme2.5_09497.1_g00003.1, Sme2.5_00733.1_g00015.1, Sme2.5_10076.1_g00001.1, Sme2.5_01455.1_g00005.1, Sme2.5_11671.1_g00002.1, Sme2.5_04102.1_g00023.1, Sme2.5_00298.1_g00003.1, Sme2.5_00141.1_g00011.1, Sme2.5_09172.1_g00002.1, Sme2.5_04168.1_g00003.1, Sme2.5_01150.1_g00002.1, Sme2.5_06358.1_g00002.1, Sme2.5_29342.1_g00001.1, Sme2.5_05345.1_g00004.1, Sme2.5_17473.1_g00002.1, Sme2.5_02223.1_g00001.1, Sme2.5_18204.1_g00001.1, Sme2.5_10058.1_g00008.1, Sme2.5_04205.1_g00001.1, Sme2.5_05343.1_g00002.1, Sme2.5_12355.1_g00001.1, Sme2.5_00889.1_g00003.1, Sme2.5_00225.1_g00004.1, Sme2.5_00955.1_g00012.1, Sme2.5_05795.1_g00002.1,
Sme2.5_01560.1_g00001.1, Sme2.5_06498.1_g00003.1, Sme2.5_00003.1_g00002.1, Sme2.5_02247.1_g00011.1, Sme2.5_00049.1_g00015.1, Sme2.5_10878.1_g00002.1, Sme2.5_01024.1_g00005.1, Sme2.5_00003.1_g00046.1, Sme2.5_09073.1_g00002.1, Sme2.5_05109.1_g00001.1, Sme2.5_02665.1_g00002.1, Sme2.5_02556.1_g00008.1, Sme2.5_08105.1_g00004.1, Sme2.5_07531.1_g00001.1, Sme2.5_06113.1_g00003.1, Sme2.5_07055.1_g00011.1, Sme2.5_01696.1_g00009.1, Sme2.5_01578.1_g00006.1, Sme2.5_01141.1_g00011.1, Sme2.5_00282.1_g00005.1, Sme2.5_01628.1_g00014.1, Sme2.5_04288.1_g00004.1, Sme2.5_02740.1_g00002.1, Sme2.5_01108.1_g00004.1, Sme2.5_04389.1_g00001.1,
Sme2.5_10187.1_g00002.1, Sme2.5_06215.1_g00001.1, Sme2.5_00132.1_g00013.1, Sme2.5_07255.1_g00004.1, Sme2.5_05017.1_g00003.1, Sme2.5_00423.1_g00011.1, Sme2.5_01302.1_g00001.1, Sme2.5_04235.1_g00003.1, Sme2.5_18488.1_g00001.1, Sme2.5_00515.1_g00006.1, Sme2.5_04101.1_g00001.1, Sme2.5_01561.1_g00009.1, Sme2.5_00758.1_g00010.1, Sme2.5_00593.1_g00012.1, Sme2.5_00712.1_g00004.1, Sme2.5_10884.1_g00004.1, Sme2.5_00437.1_g00010.1, Sme2.5_02811.1_g00008.1, Sme2.5_07070.1_g00005.1, Sme2.5_03537.1_g00010.1, Sme2.5_06823.1_g00001.1, Sme2.5_00593.1_g00014.1, Sme2.5_00897.1_g00012.1, Sme2.5_05228.1_g00005.1, Sme2.5_00833.1_g00002.1,
Sme2.5_17139.1_g00001.1, Sme2.5_03976.1_g00001.1, Sme2.5_00696.1_g00009.1, Sme2.5_00097.1_g00006.1, Sme2.5_02064.1_g00005.1, Sme2.5_03219.1_g00006.1, Sme2.5_03552.1_g00005.1, Sme2.5_02591.1_g00005.1, Sme2.5_10584.1_g00002.1, Sme2.5_00098.1_g00007.1, Sme2.5_18969.1_g00001.1, Sme2.5_02650.1_g00008.1, Sme2.5_00969.1_g00007.1, Sme2.5_14984.1_g00001.1, Sme2.5_06756.1_g00004.1, Sme2.5_05807.1_g00005.1, Sme2.5_07282.1_g00001.1, Sme2.5_11932.1_g00003.1, Sme2.5_05265.1_g00003.1, Sme2.5_04287.1_g00008.1, Sme2.5_00017.1_g00032.1, Sme2.5_00574.1_g00007.1, Sme2.5_17415.1_g00001.1, Sme2.5_09699.1_g00001.1, Sme2.5_16832.1_g00002.1,
Sme2.5_04555.1_g00007.1, Sme2.5_00032.1_g00023.1, Sme2.5_02511.1_g00008.1, Sme2.5_04537.1_g00003.1, Sme2.5_08453.1_g00001.1, Sme2.5_01270.1_g00001.1, Sme2.5_03008.1_g00003.1, Sme2.5_01556.1_g00005.1, Sme2.5_02138.1_g00010.1, Sme2.5_00920.1_g00007.1, Sme2.5_01937.1_g00005.1, Sme2.5_03378.1_g00006.1, Sme2.5_01930.1_g00005.1, Sme2.5_04999.1_g00004.1, Sme2.5_16555.1_g00001.1, Sme2.5_04215.1_g00001.1, Sme2.5_03687.1_g00009.1, Sme2.5_02643.1_g00004.1, Sme2.5_08532.1_g00002.1, Sme2.5_00063.1_g00018.1, Sme2.5_08927.1_g00004.1, Sme2.5_00688.1_g00001.1, Sme2.5_03410.1_g00003.1, Sme2.5_01169.1_g00006.1, Sme2.5_04323.1_g00002.1,
Sme2.5_00634.1_g00015.1, Sme2.5_15561.1_g00001.1, Sme2.5_02192.1_g00010.1, Sme2.5_11193.1_g00002.1, Sme2.5_00745.1_g00007.1, Sme2.5_01454.1_g00003.1, Sme2.5_03054.1_g00006.1, Sme2.5_16855.1_g00003.1, Sme2.5_00090.1_g00015.1, Sme2.5_04012.1_g00002.1, Sme2.5_02115.1_g00007.1, Sme2.5_10490.1_g00002.1, Sme2.5_00835.1_g00003.1, Sme2.5_04591.1_g00001.1, Sme2.5_03815.1_g00002.1, Sme2.5_06428.1_g00002.1, Sme2.5_10188.1_g00002.1, Sme2.5_04816.1_g00006.1, Sme2.5_05582.1_g00003.1, Sme2.5_00749.1_g00003.1, Sme2.5_09866.1_g00001.1, Sme2.5_17326.1_g00001.1, Sme2.5_14512.1_g00002.1, Sme2.5_01167.1_g00005.1, Sme2.5_10172.1_g00001.1,
Sme2.5_02310.1_g00006.1, Sme2.5_01714.1_g00007.1, Sme2.5_02437.1_g00007.1, Sme2.5_08282.1_g00001.1, Sme2.5_14807.1_g00002.1, Sme2.5_06854.1_g00001.1, Sme2.5_10643.1_g00003.1, Sme2.5_00062.1_g00018.1, Sme2.5_01707.1_g00003.1, Sme2.5_03230.1_g00004.1, Sme2.5_13982.1_g00001.1, Sme2.5_04012.1_g00003.1, Sme2.5_00298.1_g00007.1, Sme2.5_03244.1_g00009.1, Sme2.5_11295.1_g00002.1, Sme2.5_01111.1_g00013.1, Sme2.5_00756.1_g00010.1, Sme2.5_00421.1_g00009.1, Sme2.5_10335.1_g00001.1, Sme2.5_07730.1_g00002.1, Sme2.5_07035.1_g00006.1, Sme2.5_04108.1_g00002.1, Sme2.5_15713.1_g00002.1, Sme2.5_00029.1_g00011.1, Sme2.5_01602.1_g00007.1,
Sme2.5_00572.1_g00004.1, Sme2.5_07281.1_g00002.1, Sme2.5_13923.1_g00001.1, Sme2.5_09733.1_g00001.1, Sme2.5_01515.1_g00006.1, Sme2.5_03172.1_g00001.1, Sme2.5_00089.1_g00024.1, Sme2.5_03716.1_g00004.1, Sme2.5_01039.1_g00007.1, Sme2.5_26509.1_g00001.1, Sme2.5_11951.1_g00001.1, Sme2.5_02868.1_g00001.1, Sme2.5_00538.1_g00008.1, Sme2.5_11232.1_g00002.1, Sme2.5_11997.1_g00001.1, Sme2.5_08388.1_g00002.1, Sme2.5_00045.1_g00013.1, Sme2.5_05206.1_g00004.1, Sme2.5_11367.1_g00002.1, Sme2.5_00256.1_g00008.1, Sme2.5_00033.1_g00019.1, Sme2.5_08561.1_g00004.1, Sme2.5_07131.1_g00002.1, Sme2.5_05091.1_g00006.1, Sme2.5_00009.1_g00026.1,
Sme2.5_03584.1_g00001.1, Sme2.5_08991.1_g00003.1, Sme2.5_02836.1_g00004.1, Sme2.5_17308.1_g00001.1, Sme2.5_02272.1_g00005.1, Sme2.5_07496.1_g00004.1, Sme2.5_25982.1_g00001.1, Sme2.5_05778.1_g00001.1, Sme2.5_01889.1_g00006.1, Sme2.5_03132.1_g00001.1, Sme2.5_10326.1_g00001.1, Sme2.5_03810.1_g00003.1, Sme2.5_11729.1_g00001.1, Sme2.5_01265.1_g00006.1, Sme2.5_00319.1_g00004.1, Sme2.5_00077.1_g00014.1, Sme2.5_11618.1_g00002.1, Sme2.5_10736.1_g00001.1, Sme2.5_05012.1_g00006.1, Sme2.5_07550.1_g00002.1, Sme2.5_04435.1_g00004.1, Sme2.5_03685.1_g00009.1, Sme2.5_18082.1_g00002.1, Sme2.5_01628.1_g00008.1, Sme2.5_07511.1_g00003.1,
Sme2.5_01021.1_g00010.1, Sme2.5_08780.1_g00001.1, Sme2.5_01632.1_g00008.1, Sme2.5_02430.1_g00007.1, Sme2.5_02037.1_g00004.1, Sme2.5_18674.1_g00001.1, Sme2.5_00232.1_g00001.1, Sme2.5_00413.1_g00010.1, Sme2.5_05755.1_g00002.1, Sme2.5_00497.1_g00005.1, Sme2.5_03749.1_g00003.1, Sme2.5_12033.1_g00001.1, Sme2.5_01446.1_g00005.1, Sme2.5_02584.1_g00002.1, Sme2.5_06703.1_g00008.1, Sme2.5_06553.1_g00002.1, Sme2.5_04197.1_g00004.1, Sme2.5_04730.1_g00004.1, Sme2.5_05962.1_g00002.1, Sme2.5_01443.1_g00008.1, Sme2.5_04211.1_g00005.1, Sme2.5_06113.1_g00006.1, Sme2.5_11650.1_g00001.1, Sme2.5_07078.1_g00003.1, Sme2.5_06324.1_g00004.1,
Sme2.5_09980.1_g00005.1, Sme2.5_03117.1_g00007.1, Sme2.5_12712.1_g00001.1, Sme2.5_07000.1_g00002.1, Sme2.5_00536.1_g00017.1, Sme2.5_05954.1_g00003.1, Sme2.5_07524.1_g00004.1, Sme2.5_01069.1_g00015.1, Sme2.5_02521.1_g00004.1, Sme2.5_03136.1_g00002.1, Sme2.5_17165.1_g00002.1, Sme2.5_00338.1_g00012.1, Sme2.5_04129.1_g00001.1, Sme2.5_29274.1_g00001.1, Sme2.5_01205.1_g00003.1, Sme2.5_01394.1_g00004.1, Sme2.5_06298.1_g00003.1, Sme2.5_02531.1_g00002.1, Sme2.5_00720.1_g00005.1, Sme2.5_02978.1_g00002.1, Sme2.5_08998.1_g00001.1, Sme2.5_00029.1_g00018.1, Sme2.5_06424.1_g00002.1, Sme2.5_03584.1_g00004.1, Sme2.5_01722.1_g00006.1,
Sme2.5_08526.1_g00003.1, Sme2.5_01202.1_g00001.1, Sme2.5_05437.1_g00003.1, Sme2.5_00082.1_g00003.1, Sme2.5_00184.1_g00007.1, Sme2.5_04853.1_g00003.1, Sme2.5_02131.1_g00007.1, Sme2.5_16528.1_g00001.1, Sme2.5_01196.1_g00010.1, Sme2.5_00543.1_g00007.1, Sme2.5_08061.1_g00001.1, Sme2.5_00923.1_g00005.1, Sme2.5_11221.1_g00002.1, Sme2.5_07712.1_g00002.1, Sme2.5_00019.1_g00006.1, Sme2.5_07559.1_g00004.1, Sme2.5_01110.1_g00005.1, Sme2.5_06034.1_g00004.1, Sme2.5_00170.1_g00020.1, Sme2.5_03104.1_g00007.1, Sme2.5_03192.1_g00003.1, Sme2.5_00291.1_g00011.1, Sme2.5_01917.1_g00011.1, Sme2.5_22727.1_g00002.1, Sme2.5_08662.1_g00003.1,
Sme2.5_01676.1_g00001.1, Sme2.5_00184.1_g00014.1, Sme2.5_02766.1_g00005.1, Sme2.5_13194.1_g00003.1, Sme2.5_09437.1_g00003.1, Sme2.5_00400.1_g00003.1, Sme2.5_01371.1_g00012.1, Sme2.5_00171.1_g00018.1, Sme2.5_06732.1_g00002.1, Sme2.5_00226.1_g00006.1, Sme2.5_03274.1_g00010.1, Sme2.5_24893.1_g00001.1, Sme2.5_05723.1_g00004.1, Sme2.5_08038.1_g00001.1, Sme2.5_01011.1_g00004.1, Sme2.5_00713.1_g00015.1, Sme2.5_04381.1_g00004.1, Sme2.5_17282.1_g00002.1, Sme2.5_00531.1_g00003.1, Sme2.5_08031.1_g00002.1, Sme2.5_09567.1_g00004.1, Sme2.5_14562.1_g00001.1, Sme2.5_04684.1_g00005.1, Sme2.5_07109.1_g00001.1, Sme2.5_02141.1_g00004.1,
Sme2.5_00221.1_g00010.1, Sme2.5_06860.1_g00001.1, Sme2.5_00745.1_g00005.1, Sme2.5_04138.1_g00004.1, Sme2.5_00585.1_g00001.1, Sme2.5_07638.1_g00002.1, Sme2.5_04684.1_g00004.1, Sme2.5_01832.1_g00003.1, Sme2.5_05692.1_g00001.1, Sme2.5_02312.1_g00009.1, Sme2.5_00125.1_g00012.1, Sme2.5_01638.1_g00006.1, Sme2.5_04037.1_g00001.1, Sme2.5_01337.1_g00011.1, Sme2.5_05903.1_g00002.1, Sme2.5_12723.1_g00001.1, Sme2.5_01491.1_g00001.1, Sme2.5_03766.1_g00001.1, Sme2.5_02762.1_g00008.1, Sme2.5_26214.1_g00001.1, Sme2.5_08936.1_g00001.1, Sme2.5_00123.1_g00013.1, Sme2.5_04718.1_g00007.1, Sme2.5_06860.1_g00002.1, Sme2.5_09063.1_g00001.1,
Sme2.5_01287.1_g00009.1, Sme2.5_01898.1_g00007.1, Sme2.5_05792.1_g00004.1, Sme2.5_04364.1_g00001.1, Sme2.5_00433.1_g00020.1, Sme2.5_02483.1_g00003.1, Sme2.5_04251.1_g00006.1, Sme2.5_02551.1_g00008.1, Sme2.5_03231.1_g00010.1, Sme2.5_00340.1_g00014.1, Sme2.5_03478.1_g00002.1, Sme2.5_00549.1_g00004.1, Sme2.5_00401.1_g00013.1, Sme2.5_00315.1_g00007.1, Sme2.5_00761.1_g00003.1, Sme2.5_10467.1_g00001.1, Sme2.5_03516.1_g00007.1, Sme2.5_06915.1_g00001.1, Sme2.5_04099.1_g00003.1, Sme2.5_07677.1_g00005.1, Sme2.5_00208.1_g00015.1, Sme2.5_02518.1_g00011.1, Sme2.5_00827.1_g00007.1, Sme2.5_04324.1_g00003.1, Sme2.5_06106.1_g00001.1,
Sme2.5_00805.1_g00010.1, Sme2.5_04427.1_g00006.1, Sme2.5_05794.1_g00002.1, Sme2.5_00066.1_g00016.1, Sme2.5_01995.1_g00006.1, Sme2.5_01539.1_g00006.1, Sme2.5_04678.1_g00003.1, Sme2.5_00803.1_g00013.1, Sme2.5_08301.1_g00001.1, Sme2.5_02161.1_g00004.1, Sme2.5_08664.1_g00001.1, Sme2.5_03649.1_g00001.1, Sme2.5_01908.1_g00016.1, Sme2.5_00022.1_g00027.1, Sme2.5_06721.1_g00005.1, Sme2.5_07964.1_g00003.1, Sme2.5_04776.1_g00004.1, Sme2.5_00650.1_g00012.1, Sme2.5_05952.1_g00006.1, Sme2.5_14174.1_g00003.1, Sme2.5_00372.1_g00004.1, Sme2.5_03383.1_g00009.1, Sme2.5_06518.1_g00002.1, Sme2.5_06615.1_g00002.1, Sme2.5_13983.1_g00002.1,
Sme2.5_05462.1_g00004.1, Sme2.5_05609.1_g00005.1, Sme2.5_00950.1_g00008.1, Sme2.5_05146.1_g00006.1, Sme2.5_04648.1_g00003.1, Sme2.5_00630.1_g00005.1, Sme2.5_02596.1_g00006.1, Sme2.5_03768.1_g00001.1, Sme2.5_11182.1_g00002.1, Sme2.5_00188.1_g00023.1, Sme2.5_00195.1_g00001.1, Sme2.5_10323.1_g00001.1, Sme2.5_03997.1_g00007.1, Sme2.5_19120.1_g00001.1, Sme2.5_00505.1_g00015.1, Sme2.5_01379.1_g00011.1, Sme2.5_10777.1_g00002.1, Sme2.5_20114.1_g00001.1, Sme2.5_00192.1_g00013.1, Sme2.5_05019.1_g00002.1, Sme2.5_09864.1_g00002.1, Sme2.5_02306.1_g00002.1, Sme2.5_06359.1_g00003.1, Sme2.5_00949.1_g00025.1, Sme2.5_00645.1_g00003.1,
Sme2.5_01324.1_g00004.1, Sme2.5_01653.1_g00009.1, Sme2.5_02550.1_g00002.1, Sme2.5_10119.1_g00001.1, Sme2.5_00915.1_g00012.1, Sme2.5_02557.1_g00001.1, Sme2.5_04615.1_g00005.1, Sme2.5_02965.1_g00005.1, Sme2.5_01586.1_g00005.1, Sme2.5_09869.1_g00001.1, Sme2.5_13547.1_g00002.1, Sme2.5_00586.1_g00012.1, Sme2.5_06030.1_g00002.1, Sme2.5_00225.1_g00015.1, Sme2.5_00191.1_g00009.1, Sme2.5_09773.1_g00001.1, Sme2.5_00830.1_g00013.1, Sme2.5_00478.1_g00002.1, Sme2.5_03972.1_g00002.1, Sme2.5_06646.1_g00001.1, Sme2.5_10506.1_g00001.1, Sme2.5_02189.1_g00009.1, Sme2.5_10419.1_g00001.1, Sme2.5_11022.1_g00001.1, Sme2.5_00729.1_g00004.1,
Sme2.5_00351.1_g00023.1, Sme2.5_00286.1_g00008.1, Sme2.5_06021.1_g00001.1, Sme2.5_05893.1_g00005.1, Sme2.5_03496.1_g00004.1, Sme2.5_00428.1_g00013.1, Sme2.5_00208.1_g00011.1, Sme2.5_00661.1_g00006.1, Sme2.5_01892.1_g00006.1, Sme2.5_09702.1_g00004.1, Sme2.5_00146.1_g00006.1, Sme2.5_02146.1_g00006.1, Sme2.5_03685.1_g00004.1, Sme2.5_12659.1_g00001.1, Sme2.5_10373.1_g00001.1, Sme2.5_00307.1_g00016.1, Sme2.5_12717.1_g00002.1, Sme2.5_14342.1_g00001.1, Sme2.5_00225.1_g00010.1, Sme2.5_00008.1_g00008.1, Sme2.5_01937.1_g00006.1, Sme2.5_01695.1_g00008.1, Sme2.5_03117.1_g00006.1, Sme2.5_06189.1_g00003.1, Sme2.5_00048.1_g00015.1,
Sme2.5_03015.1_g00005.1, Sme2.5_05183.1_g00002.1, Sme2.5_01849.1_g00004.1, Sme2.5_32548.1_g00001.1, Sme2.5_00188.1_g00018.1, Sme2.5_02815.1_g00007.1, Sme2.5_00923.1_g00009.1, Sme2.5_05546.1_g00003.1, Sme2.5_00671.1_g00007.1, Sme2.5_01521.1_g00008.1, Sme2.5_02631.1_g00005.1, Sme2.5_00867.1_g00010.1, Sme2.5_02641.1_g00002.1, Sme2.5_09445.1_g00002.1, Sme2.5_03244.1_g00008.1, Sme2.5_00100.1_g00004.1, Sme2.5_07712.1_g00005.1, Sme2.5_04384.1_g00003.1, Sme2.5_00110.1_g00008.1, Sme2.5_05116.1_g00001.1, Sme2.5_02746.1_g00002.1, Sme2.5_00584.1_g00022.1, Sme2.5_01762.1_g00011.1, Sme2.5_16961.1_g00001.1, Sme2.5_02450.1_g00005.1,
Sme2.5_23729.1_g00001.1, Sme2.5_00885.1_g00004.1, Sme2.5_05986.1_g00002.1, Sme2.5_09848.1_g00002.1, Sme2.5_02631.1_g00004.1, Sme2.5_03945.1_g00006.1, Sme2.5_05246.1_g00007.1, Sme2.5_00048.1_g00017.1, Sme2.5_03786.1_g00005.1, Sme2.5_01546.1_g00008.1, Sme2.5_05098.1_g00007.1, Sme2.5_07879.1_g00004.1, Sme2.5_00446.1_g00010.1, Sme2.5_12346.1_g00001.1, Sme2.5_00925.1_g00007.1, Sme2.5_02249.1_g00001.1, Sme2.5_06358.1_g00001.1, Sme2.5_05012.1_g00007.1, Sme2.5_01396.1_g00004.1, Sme2.5_02524.1_g00002.1, Sme2.5_00841.1_g00014.1, Sme2.5_03981.1_g00003.1, Sme2.5_03393.1_g00006.1, Sme2.5_00144.1_g00003.1, Sme2.5_01216.1_g00009.1,
Sme2.5_02106.1_g00005.1, Sme2.5_04309.1_g00002.1, Sme2.5_02745.1_g00003.1, Sme2.5_05493.1_g00001.1, Sme2.5_11618.1_g00001.1, Sme2.5_05590.1_g00003.1, Sme2.5_04463.1_g00002.1, Sme2.5_16330.1_g00002.1, Sme2.5_00099.1_g00003.1, Sme2.5_03989.1_g00007.1, Sme2.5_09223.1_g00002.1, Sme2.5_02774.1_g00002.1, Sme2.5_03623.1_g00003.1, Sme2.5_08365.1_g00004.1, Sme2.5_00057.1_g00018.1, Sme2.5_01290.1_g00005.1, Sme2.5_12922.1_g00002.1, Sme2.5_01872.1_g00003.1, Sme2.5_08541.1_g00001.1, Sme2.5_00317.1_g00002.1, Sme2.5_04666.1_g00003.1, Sme2.5_01444.1_g00007.1, Sme2.5_00811.1_g00003.1, Sme2.5_01141.1_g00004.1, Sme2.5_16128.1_g00002.1,
Sme2.5_00457.1_g00005.1, Sme2.5_14083.1_g00001.1, Sme2.5_01195.1_g00006.1, Sme2.5_06580.1_g00003.1, Sme2.5_00196.1_g00012.1, Sme2.5_09577.1_g00003.1, Sme2.5_15789.1_g00001.1, Sme2.5_02383.1_g00001.1, Sme2.5_00125.1_g00004.1, Sme2.5_09146.1_g00002.1, Sme2.5_02585.1_g00006.1, Sme2.5_02816.1_g00003.1, Sme2.5_18153.1_g00001.1, Sme2.5_03687.1_g00012.1, Sme2.5_33363.1_g00001.1, Sme2.5_29755.1_g00001.1, Sme2.5_17554.1_g00002.1, Sme2.5_01947.1_g00008.1, Sme2.5_07522.1_g00002.1, Sme2.5_00178.1_g00009.1, Sme2.5_02210.1_g00007.1, Sme2.5_04914.1_g00003.1, Sme2.5_00593.1_g00004.1, Sme2.5_15876.1_g00001.1, Sme2.5_02085.1_g00005.1,
Sme2.5_11488.1_g00002.1, Sme2.5_02010.1_g00004.1, Sme2.5_00319.1_g00015.1, Sme2.5_09901.1_g00003.1, Sme2.5_05126.1_g00004.1, Sme2.5_02279.1_g00004.1, Sme2.5_01389.1_g00009.1, Sme2.5_00340.1_g00013.1, Sme2.5_00021.1_g00014.1, Sme2.5_03129.1_g00004.1, Sme2.5_07952.1_g00001.1, Sme2.5_00464.1_g00006.1, Sme2.5_14055.1_g00002.1, Sme2.5_00669.1_g00003.1, Sme2.5_00595.1_g00011.1, Sme2.5_06616.1_g00002.1, Sme2.5_01903.1_g00005.1, Sme2.5_03705.1_g00001.1, Sme2.5_00536.1_g00014.1, Sme2.5_00338.1_g00013.1, Sme2.5_00085.1_g00029.1, Sme2.5_10094.1_g00002.1, Sme2.5_06023.1_g00003.1, Sme2.5_11932.1_g00004.1, Sme2.5_06586.1_g00003.1,
Sme2.5_09080.1_g00001.1, Sme2.5_09743.1_g00004.1, Sme2.5_02641.1_g00003.1, Sme2.5_00287.1_g00005.1, Sme2.5_05184.1_g00003.1, Sme2.5_04389.1_g00005.1, Sme2.5_01218.1_g00003.1, Sme2.5_00446.1_g00015.1, Sme2.5_00654.1_g00008.1, Sme2.5_03706.1_g00001.1, Sme2.5_07081.1_g00002.1, Sme2.5_02028.1_g00007.1, Sme2.5_13349.1_g00002.1, Sme2.5_06114.1_g00002.1, Sme2.5_05669.1_g00003.1, Sme2.5_02861.1_g00002.1, Sme2.5_04483.1_g00002.1, Sme2.5_09299.1_g00003.1, Sme2.5_00919.1_g00008.1, Sme2.5_06987.1_g00003.1, Sme2.5_02746.1_g00003.1, Sme2.5_01089.1_g00018.1, Sme2.5_04284.1_g00004.1, Sme2.5_16579.1_g00001.1, Sme2.5_21330.1_g00001.1,
Sme2.5_11220.1_g00001.1, Sme2.5_03614.1_g00008.1, Sme2.5_09714.1_g00002.1, Sme2.5_08445.1_g00003.1, Sme2.5_00720.1_g00006.1, Sme2.5_00104.1_g00005.1, Sme2.5_02585.1_g00007.1, Sme2.5_20187.1_g00001.1, Sme2.5_15967.1_g00002.1, Sme2.5_07318.1_g00003.1, Sme2.5_12310.1_g00001.1, Sme2.5_07526.1_g00001.1, Sme2.5_02655.1_g00001.1, Sme2.5_01495.1_g00004.1, Sme2.5_00133.1_g00010.1, Sme2.5_01645.1_g00013.1, Sme2.5_05774.1_g00003.1, Sme2.5_00622.1_g00030.1, Sme2.5_00530.1_g00001.1, Sme2.5_01333.1_g00013.1, Sme2.5_01934.1_g00002.1, Sme2.5_04124.1_g00008.1, Sme2.5_02676.1_g00005.1, Sme2.5_11793.1_g00004.1, Sme2.5_00165.1_g00004.1,
Sme2.5_03194.1_g00001.1, Sme2.5_07543.1_g00005.1, Sme2.5_00250.1_g00012.1, Sme2.5_02930.1_g00006.1, Sme2.5_00294.1_g00003.1, Sme2.5_03182.1_g00005.1, Sme2.5_03207.1_g00002.1, Sme2.5_00009.1_g00037.1, Sme2.5_03179.1_g00002.1, Sme2.5_00825.1_g00007.1, Sme2.5_00131.1_g00003.1, Sme2.5_17727.1_g00001.1, Sme2.5_08569.1_g00004.1, Sme2.5_00401.1_g00012.1, Sme2.5_02876.1_g00003.1, Sme2.5_02508.1_g00003.1, Sme2.5_00047.1_g00015.1, Sme2.5_00461.1_g00007.1, Sme2.5_00002.1_g00028.1, Sme2.5_22705.1_g00001.1, Sme2.5_00188.1_g00027.1, Sme2.5_00552.1_g00006.1, Sme2.5_26079.1_g00001.1, Sme2.5_01548.1_g00010.1, Sme2.5_00136.1_g00012.1,
Sme2.5_05505.1_g00004.1, Sme2.5_02967.1_g00003.1, Sme2.5_00736.1_g00017.1, Sme2.5_04865.1_g00002.1, Sme2.5_00747.1_g00003.1, Sme2.5_00723.1_g00006.1, Sme2.5_01303.1_g00001.1, Sme2.5_09596.1_g00003.1, Sme2.5_00386.1_g00008.1, Sme2.5_01781.1_g00005.1, Sme2.5_04492.1_g00002.1, Sme2.5_04490.1_g00004.1, Sme2.5_04727.1_g00004.1, Sme2.5_18612.1_g00002.1, Sme2.5_00036.1_g00002.1, Sme2.5_00044.1_g00018.1, Sme2.5_23199.1_g00001.1, Sme2.5_00817.1_g00003.1, Sme2.5_08479.1_g00003.1, Sme2.5_03997.1_g00006.1, Sme2.5_00678.1_g00006.1, Sme2.5_01521.1_g00024.1, Sme2.5_00534.1_g00016.1, Sme2.5_03699.1_g00005.1, Sme2.5_02839.1_g00006.1,
Sme2.5_00625.1_g00013.1, Sme2.5_05602.1_g00002.1, Sme2.5_03101.1_g00005.1, Sme2.5_01362.1_g00001.1, Sme2.5_04720.1_g00002.1, Sme2.5_00756.1_g00001.1, Sme2.5_10660.1_g00001.1, Sme2.5_01722.1_g00007.1, Sme2.5_05245.1_g00005.1, Sme2.5_00747.1_g00015.1, Sme2.5_14780.1_g00001.1, Sme2.5_17358.1_g00001.1, Sme2.5_05841.1_g00001.1, Sme2.5_17989.1_g00001.1, Sme2.5_02508.1_g00002.1, Sme2.5_00021.1_g00011.1, Sme2.5_00971.1_g00019.1, Sme2.5_00071.1_g00011.1, Sme2.5_07885.1_g00004.1, Sme2.5_06086.1_g00004.1, Sme2.5_16153.1_g00002.1, Sme2.5_01520.1_g00005.1, Sme2.5_02292.1_g00011.1, Sme2.5_00908.1_g00009.1, Sme2.5_01033.1_g00005.1,
Sme2.5_01454.1_g00001.1, Sme2.5_02644.1_g00003.1, Sme2.5_01362.1_g00004.1, Sme2.5_00531.1_g00001.1, Sme2.5_00967.1_g00003.1, Sme2.5_03529.1_g00011.1, Sme2.5_19732.1_g00001.1, Sme2.5_00721.1_g00005.1, Sme2.5_06302.1_g00003.1, Sme2.5_00428.1_g00012.1, Sme2.5_02450.1_g00004.1, Sme2.5_04457.1_g00004.1, Sme2.5_00811.1_g00002.1, Sme2.5_00109.1_g00011.1, Sme2.5_03100.1_g00003.1, Sme2.5_05788.1_g00004.1, Sme2.5_11154.1_g00002.1, Sme2.5_05681.1_g00003.1, Sme2.5_03480.1_g00002.1, Sme2.5_00619.1_g00005.1, Sme2.5_00173.1_g00017.1, Sme2.5_08028.1_g00002.1, Sme2.5_01249.1_g00007.1, Sme2.5_12175.1_g00002.1, Sme2.5_15090.1_g00001.1,
Sme2.5_07651.1_g00001.1, Sme2.5_05015.1_g00006.1, Sme2.5_05637.1_g00004.1, Sme2.5_00064.1_g00007.1, Sme2.5_02234.1_g00002.1, Sme2.5_00192.1_g00014.1, Sme2.5_06085.1_g00001.1, Sme2.5_17048.1_g00001.1, Sme2.5_13578.1_g00001.1, Sme2.5_24927.1_g00001.1, Sme2.5_01014.1_g00004.1, Sme2.5_08611.1_g00006.1, Sme2.5_00370.1_g00019.1, Sme2.5_05330.1_g00002.1, Sme2.5_00399.1_g00004.1, Sme2.5_01374.1_g00007.1, Sme2.5_02090.1_g00002.1, Sme2.5_04309.1_g00005.1, Sme2.5_00528.1_g00011.1, Sme2.5_04452.1_g00003.1, Sme2.5_03969.1_g00005.1, Sme2.5_00632.1_g00004.1, Sme2.5_10736.1_g00003.1, Sme2.5_01391.1_g00017.1, Sme2.5_00580.1_g00002.1,
Sme2.5_09980.1_g00006.1, Sme2.5_00943.1_g00008.1, Sme2.5_00044.1_g00030.1, Sme2.5_05072.1_g00007.1, Sme2.5_02353.1_g00008.1, Sme2.5_01382.1_g00008.1, Sme2.5_12768.1_g00002.1, Sme2.5_01156.1_g00003.1, Sme2.5_06128.1_g00005.1, Sme2.5_00659.1_g00003.1, Sme2.5_11053.1_g00001.1, Sme2.5_00171.1_g00004.1, Sme2.5_00563.1_g00007.1, Sme2.5_05050.1_g00002.1, Sme2.5_04609.1_g00005.1, Sme2.5_07763.1_g00002.1, Sme2.5_00831.1_g00009.1, Sme2.5_08883.1_g00004.1, Sme2.5_00401.1_g00003.1, Sme2.5_03383.1_g00006.1, Sme2.5_11280.1_g00002.1, Sme2.5_00158.1_g00012.1, Sme2.5_02625.1_g00001.1, Sme2.5_10454.1_g00003.1, Sme2.5_18247.1_g00001.1,
Sme2.5_06538.1_g00003.1, Sme2.5_00779.1_g00012.1, Sme2.5_01832.1_g00002.1, Sme2.5_00595.1_g00010.1, Sme2.5_05182.1_g00002.1, Sme2.5_03529.1_g00006.1, Sme2.5_06495.1_g00005.1, Sme2.5_11263.1_g00003.1, Sme2.5_01014.1_g00003.1, Sme2.5_00551.1_g00006.1, Sme2.5_02562.1_g00005.1, Sme2.5_00045.1_g00007.1, Sme2.5_00171.1_g00011.1

Regulon: Sme2.5_12232.1_g00002.1 targets
